Glycine biosynthesis in Ideonella livida

Class: Amino-acid biosynthesis. Proteins placed by automatic annotation (unreviewed entries).

Sub-pathway: glycine from L-serine
Step 1 of 1: glycine hydroxymethyltransferase (EC 2.1.2.1). Genes: glyA (G3A44_11280, A0A7C9PHD9), glyA (G3A44_18745, A0A7C9PJ10), glyA (G3A44_11045, A0A7C9TKB0)
  (6R)-5,10-methylene-5,6,7,8-tetrahydrofolate + glycine + H2O = (6S)-5,6,7,8-tetrahydrofolate + L-serine [RHEA:15481]
